One subsystem of EMBL GEMs Pararhizobium antarcticum 59, a genome-scale metabolic model of Pararhizobium antarcticum 59: 3 reactions and 2 genes.
The model file names no subsystems; reactions are grouped by the subsystem or pathway that their identifiers have in BiGG, VMH, KEGG or MetaCyc, so a group may be only a fragment of its pathway.

1. Acyl-CoA dehydrogenase (butanoyl-CoA), EC 1.3.99.2
   Crotonoyl-CoA + H+ + Nicotinamide adenine dinucleotide - reduced -> Butanoyl-CoA + Nicotinamide adenine dinucleotide  (cytosol)
   Genes: WP_071833672.1

2. Acyl-CoA dehydrogenase (hexanoyl-CoA), EC 1.3.1.44
   H+ + Trans-Hex-2-enoyl-CoA + Nicotinamide adenine dinucleotide - reduced -> Hexanoyl-CoA (n-C6:0CoA) + Nicotinamide adenine dinucleotide  (cytosol)
   Genes: WP_071833672.1

3. Fatty acid  CoA ligase  tetradecanoate
   ATP + Coenzyme A + Tetradecanoate (n-C14:0) -> AMP + Diphosphate + Tetradecanoyl-CoA (n-C14:0CoA)  (cytosol)
   Genes: WP_071832236.1

Genes: WP_071833672.1, WP_071832236.1

Subsystem: Fatty Acid Degradation